One subsystem of ecModel (Yeast-Species-GEMs, ec_Eremothecium_sinecaudum_GEM), a genome-scale metabolic model of Eremothecium sinecaudum: 8 reactions and 5 genes.

1. acetyl-CoA carboxylase, reaction, EC 6.3.4.14
   acetyl-CoA + ATP + bicarbonate -> ADP + H+ + malonyl-CoA + phosphate  (cytoplasm)
   Genes: BPL1 [A0A0X8HRE8_9SACH] and ACC1 [A0A0X8HTX8_9SACH]

2. biotin-[acetyl-CoA-carboxylase] ligase, EC 6.3.4.-, 6.3.4.10, 6.3.4.11, 6.3.4.15, 6.3.4.9
   ATP + biotin + H+ -> biotinyl-5'-AMP + diphosphate  (cytoplasm)
   Genes: BPL1 [A0A0X8HRE8_9SACH]

3. B-ketoacyl-ACP synthase (acetoacetyl-ACP), EC 2.3.1.41
   acetyl-ACP + carboxyacetyl-ACP + H+ -> CO2 + ACP1 + acetoacetyl-ACP  (mitochondrion)
   Genes: CEM1 [A0A109UYR4_9SACH] and ACP1 [A0A0X8HQ43_9SACH]

4. 3-oxoacyl-ACP reductase (3-hydroxybutanoyl-ACP), EC 1.1.1.100
   H+ + NADPH + acetoacetyl-ACP -> NADP(+) + 3-hydroxybutanoyl-ACP  (mitochondrion)
   Genes: OAR1 [A0A109UZ62_9SACH]

5. B-ketoacyl-ACP synthase (3-oxo-hexanoyl-ACP), EC 2.3.1.41
   carboxyacetyl-ACP + H+ + butanoyl-ACP -> CO2 + ACP1 + 3-oxo-hexanoyl-ACP  (mitochondrion)
   Genes: CEM1 [A0A109UYR4_9SACH] and ACP1 [A0A0X8HQ43_9SACH]

6. 3-oxoacyl-ACP reductase (3-hydroxyhexanoyl-ACP), EC 1.1.1.100
   H+ + NADPH + 3-oxo-hexanoyl-ACP -> NADP(+) + 3-hydroxyhexanoyl-ACP  (mitochondrion)
   Genes: OAR1 [A0A109UZ62_9SACH]

7. B-ketoacyl-ACP synthase (3-oxo-octanoyl-ACP), EC 2.3.1.41
   carboxyacetyl-ACP + H+ + hexanoyl-ACP -> CO2 + ACP1 + 3-oxo-octanoyl-ACP  (mitochondrion)
   Genes: CEM1 [A0A109UYR4_9SACH] and ACP1 [A0A0X8HQ43_9SACH]

8. 3-oxoacyl-ACP reductase (3-hydroxyoctanoyl-ACP), EC 1.1.1.100
   H+ + NADPH + 3-oxo-octanoyl-ACP -> NADP(+) + 3-hydroxyoctanoyl-ACP  (mitochondrion)
   Genes: OAR1 [A0A109UZ62_9SACH]

Subsystem: Biotin metabolism